Pathway: DNA replication - Planococcus dechangensis
KEGG pathway pdec03030
Organism: Planococcus dechangensis (Prokaryotes > Bacteria > Bacilli > Planococcus)
Genes are placed on KEGG's reference pathway by orthology. The organism may not use every step.
Class: Genetic Information Processing > Replication and repair

Genes
  H1Q58_11170: 3'-5' exonuclease [K02342; EC 2.7.7.7]
  dnaE (H1Q58_06555): DNA polymerase III subunit alpha [K02337; EC 2.7.7.7]
  H1Q58_09925: PolC-type DNA polymerase III [K03763; EC 2.7.7.7]
  dnaX (H1Q58_00120): DNA polymerase III subunit gamma/tau [K02343; EC 2.7.7.7]
  holB (H1Q58_00175): DNA polymerase III subunit delta' [K02341; EC 2.7.7.7]
  holA (H1Q58_07335): DNA polymerase III subunit delta [K02340; EC 2.7.7.7]
  dnaN (H1Q58_00010): DNA polymerase III subunit beta [K02338; EC 2.7.7.7]
  dnaB (H1Q58_16165): replicative DNA helicase [K02314; EC 5.6.2.3]
  H1Q58_07460: DNA primase [K02316; EC 2.7.7.101]
  ssb (H1Q58_13055): single-stranded DNA-binding protein [K03111]
  ssb (H1Q58_16190): single-stranded DNA-binding protein [K03111]
  H1Q58_04400: reverse transcriptase-like protein [K03469; EC 3.1.26.4]
  H1Q58_09065: ribonuclease HI family protein [K03469; EC 3.1.26.4]
  H1Q58_10025: ribonuclease HII [K03470; EC 3.1.26.4]
  H1Q58_06745: ribonuclease HIII [K03471; EC 3.1.26.4]
  polA (H1Q58_06635): DNA polymerase I [K02335; EC 2.7.7.7]
  ligA (H1Q58_04710): NAD-dependent DNA ligase LigA [K01972; EC 6.5.1.2]
